Valine, leucine and isoleucine biosynthesis in Serratia sp. AS12
Subsystem of Path2Models BMID000000141350, a genome-scale metabolic model of Serratia sp. AS12. It holds 24 reactions and 45 genes.
The model assigns no subsystems; reactions are grouped by the KEGG pathway of their KEGG reaction, so a group may be only a fragment of its pathway. Arrows are two-way because the pipeline did not curate directions.

1. R03898 (MNXR15483_i), EC 4.2.1.35
   H2O + citraconate(2-) <-> D-erythro-3-methylmalate(2-)  (intracellular)
   Genes: SerAS12_0676 or SerAS12_0677

2. (2R,3S)-3-methylmalate:NAD+ oxidoreductase (MNXR14719_i), EC 1.1.1.85, 1.1.1.n5
   NADH(2-) + CO(2) + 2-oxobutanoate <-> D-erythro-3-methylmalate(2-) + NAD(+)  (intracellular)
   Genes: SerAS12_0678

3. 3-Isopropylmalate:NAD+ oxidoreductase (MNXR3132_i), EC 1.1.1.85
   H(+) + NADH(2-) + (2S)-2-isopropyl-3-oxosuccinate(2-) <-> NAD(+) + (2R,3S)-3-isopropylmalate(2-)  (intracellular)
   Genes: SerAS12_0678 or MetaCyc_GH4I_708_MONOMER

4. 3-Isopropylmalate hydro-lyase (MNXR3133_i), EC 4.2.1.33
   (2R,3S)-3-isopropylmalate(2-) <-> 2-isopropylmaleate(2-) + H2O  (intracellular)
   Genes: SerAS12_0676 or SerAS12_0677 or MetaCyc_GH4I_706_MONOMER or MetaCyc_GH4I_707_MONOMER

5. 2-Isopropylmalate hydro-lyase (MNXR3134_i), EC 4.2.1.33
   (2S)-2-isopropylmalate(2-) <-> 2-isopropylmaleate(2-) + H2O  (intracellular)
   Genes: SerAS12_0676 or SerAS12_0677 or MetaCyc_GH4I_706_MONOMER or MetaCyc_GH4I_707_MONOMER

6. L-leucine:NAD+ oxidoreductase (deaminating) (MNXR5732_i), EC 1.4.1.9
   H(+) + NADH(2-) + NH4(+) + 4-methyl-2-oxopentanoate <-> L-leucine zwitterion + H2O + NAD(+)  (intracellular)
   Genes: SerAS12_4298 or SerAS12_4852

7. L-Leucine:2-oxoglutarate aminotransferase (MNXR31792_i), EC 2.6.1.42, 2.6.1.6, 2.6.1.67
   4-methyl-2-oxopentanoate + L-glutamate <-> L-leucine zwitterion + 2-oxoglutarate  (intracellular)
   Genes: SerAS12_4298 or SerAS12_4852 or MetaCyc_GH4I_4393_MONOMER or MetaCyc_GH4I_4955_MONOMER

8. L-Valine:2-oxoglutarate aminotransferase (MNXR32586_i), EC 2.6.1.42, 2.6.1.6
   3-methyl-2-oxobutanoate + L-glutamate <-> L-valine zwitterion + 2-oxoglutarate  (intracellular)
   Genes: SerAS12_4298 or SerAS12_4852 or SerAS12_0013 or SerAS12_3509 or MetaCyc_GH4I_4393_MONOMER or MetaCyc_GH4I_4955_MONOMER

9. L-Isoleucine:2-oxoglutarate aminotransferase (MNXR31743_i), EC 2.6.1.42, 2.6.1.67
   2-oxoglutarate + L-isoleucine zwitterion <-> (S)-3-methyl-2-oxovalerate + L-glutamate  (intracellular)
   Genes: SerAS12_4298 or SerAS12_4852 or MetaCyc_GH4I_4393_MONOMER or MetaCyc_GH4I_4955_MONOMER

10. (R)-2,3-Dihydroxy-3-methylpentanoate hydro-lyase (MNXR1536_i), EC 4.2.1.9
   H2O + (S)-3-methyl-2-oxovalerate <-> (2R,3R)-2,3-dihydroxy-3-methylpentanoate  (intracellular)
   Genes: SerAS12_4303 or SerAS12_4851 or MetaCyc_GH4I_4398_MONOMER or MetaCyc_GH4I_4954_MONOMER

11. (R)-2,3-Dihydroxy-3-methylpentanoate:NADP+ oxidoreductase (isomerizing) (MNXR15892_i), EC 1.1.1.86
   H(+) + (R)-3-hydroxy-3-methyl-2-oxopentanoate + NADPH <-> (2R,3R)-2,3-dihydroxy-3-methylpentanoate + NADP(+)  (intracellular)
   Genes: SerAS12_4847

12. (R)-2,3-Dihydroxy-3-methylbutanoate:NADP+ oxidoreductase (isomerizing) (MNXR15675_i), EC 1.1.1.86
   H(+) + 3-hydroxy-3-methyl-2-oxobutanoate + NADPH <-> NADP(+) + 2,3-dihydroxy-3-methylbutanoate  (intracellular)
   Genes: SerAS12_4847

13. 2,3-Dihydroxy-3-methylbutanoate hydro-lyase (MNXR1535_i), EC 4.2.1.9
   2,3-dihydroxy-3-methylbutanoate <-> H2O + 3-methyl-2-oxobutanoate  (intracellular)
   Genes: SerAS12_4303 or SerAS12_4851 or MetaCyc_GH4I_4398_MONOMER or MetaCyc_GH4I_4954_MONOMER

14. acetyl-CoA:3-methyl-2-oxobutanoate C-acetyltransferase (thioester-hydrolysing, carboxymethyl-forming) (MNXR3135_i), EC 2.3.3.13, 4.1.3.12
   H2O + acetyl-CoA(4-) + 3-methyl-2-oxobutanoate <-> H(+) + CoA + (2S)-2-isopropylmalate(2-)  (intracellular)
   Genes: SerAS12_0679 or SerAS12_1820 or MetaCyc_GH4I_709_MONOMER or MetaCyc_GH4I_1879_MONOMER

15. L-Valine:pyruvate aminotransferase (MNXR5342_i), EC 2.6.1.66
   3-methyl-2-oxobutanoate + L-alanine zwitterion <-> L-valine zwitterion + pyruvate  (intracellular)
   Genes: SerAS12_0013 or SerAS12_3509 or SerAS12_4298 or SerAS12_4852 or MetaCyc_GH4I_13_MONOMER

16. pyruvate:2-oxobutanoate acetaldehydetransferase (decarboxylating) (MNXR385_i), EC 2.2.1.6, 4.1.3.18
   H(+) + 2-oxobutanoate + pyruvate <-> (S)-2-hydroxy-2-ethyl-3-oxobutanoate + CO(2)  (intracellular)
   Genes: SerAS12_0667 or SerAS12_0668 or SerAS12_0682 or SerAS12_0683 or SerAS12_3492 or SerAS12_3626 or SerAS12_4163 or SerAS12_4853 or SerAS12_4854 or MetaCyc_GH4I_4956_MONOMER or MetaCyc_GH4I_698_MONOMER or MetaCyc_GH4I_712_MONOMER or MetaCyc_GH4I_713_MONOMER or MetaCyc_GH4I_3567_MONOMER or MetaCyc_GH4I_3708_MONOMER or MetaCyc_GH4I_4257_MONOMER or MetaCyc_GH4I_4855_MONOMER or MetaCyc_GH4I_4957_MONOMER

17. (S)-2-Aceto-2-hydroxybutanoate:NADP+ oxidoreductase (isomerizing) (MNXR15893_i), EC 1.1.1.86, 5.4.99.3
   (S)-2-hydroxy-2-ethyl-3-oxobutanoate <-> (R)-3-hydroxy-3-methyl-2-oxopentanoate  (intracellular)
   Genes: SerAS12_4847

18. pyruvate:pyruvate acetaldehydetransferase (decarboxylating) (MNXR392_i), EC 2.2.1.6, 4.1.3.18
   H(+) + 2 pyruvate <-> CO(2) + 2-acetyllactate  (intracellular)
   Genes: SerAS12_0667 or SerAS12_0668 or SerAS12_0682 or SerAS12_0683 or SerAS12_3492 or SerAS12_3626 or SerAS12_4163 or SerAS12_4853 or SerAS12_4854 or MetaCyc_GH4I_4956_MONOMER or MetaCyc_GH4I_698_MONOMER or MetaCyc_GH4I_712_MONOMER or MetaCyc_GH4I_713_MONOMER or MetaCyc_GH4I_3567_MONOMER or MetaCyc_GH4I_3708_MONOMER or MetaCyc_GH4I_4257_MONOMER or MetaCyc_GH4I_4855_MONOMER or MetaCyc_GH4I_4957_MONOMER

19. 2-Acetolactate methylmutase (MNXR6714_i), EC 1.1.1.86, 5.4.99.3
   3-hydroxy-3-methyl-2-oxobutanoate <-> 2-acetyllactate  (intracellular)
   Genes: SerAS12_4847

20. R01652 (MNXR3962_i), EC 1.1.1.85
   H(+) + (2S)-2-isopropyl-3-oxosuccinate(2-) <-> CO(2) + 4-methyl-2-oxopentanoate  (intracellular)
   Genes: SerAS12_0678

21. L-Valine:NAD+ oxidoreductase(deaminating) (MNXR14818_i), EC 1.4.1.23, 1.4.1.9
   H(+) + NADH(2-) + NH4(+) + 3-methyl-2-oxobutanoate <-> L-valine zwitterion + H2O + NAD(+)  (intracellular)
   Genes: SerAS12_0013 or SerAS12_3509 or SerAS12_4298 or SerAS12_4852

22. L-Isoleucine:NAD+ oxidoreductase(deaminating) (MNXR14982_i), EC 1.4.1.9
   H2O + L-isoleucine zwitterion + NAD(+) <-> H(+) + NADH(2-) + NH4(+) + (S)-3-methyl-2-oxovalerate  (intracellular)
   Genes: SerAS12_4298 or SerAS12_4852

23. L-threonine ammonia-lyase (2-oxobutanoate-forming) (MNXR5058_i), EC 4.3.1.19
   NH4(+) + 2-oxobutanoate <-> L-threonine zwitterion  (intracellular)
   Genes: SerAS12_0007 or SerAS12_1611 or SerAS12_1950 or SerAS12_4850 or MetaCyc_GH4I_4953_MONOMER

24. (R)-2-Methylmalate hydro-lyase (MNXR7636_i), EC 4.2.1.35
   H2O + citraconate(2-) <-> D-citramalate(2-)  (intracellular)
   Genes: SerAS12_0676 or SerAS12_0677